Organism: Brassica rapa FPsc
Source: Brapa_FPscCyc table of 20180702 (computationally predicted pathway/genome database)

Reactions in order:
1. an acyl-CoA + sn-glycerol 3-phosphate => a 2-lysophosphatidate + coenzyme A (EC 2.3.1.15)
   enzyme: acyl-CoA:sn-glycerol-3-phosphate 1-O-acyltransferase, encoded by Brara.A00307, Brara.A03408, Brara.C02835, Brara.D02328, Brara.E00709, Brara.E01731, Brara.E02888, Brara.E02936, Brara.H00582, Brara.I00118, Brara.I00253, Brara.I02607, Brara.I05638, Brara.J00035, Brara.J00102, Brara.J00449, Brara.J01416, Brara.J02147, Brara.J02607, Brara.K01852
2. an acyl-CoA + a 2-lysophosphatidate => a phosphatidate + coenzyme A (EC 2.3.1.51)
   enzyme: acyl-CoA:1-acyl-sn-glycerol-3-phosphate 2-O-acyltransferase, encoded by Brara.A01420, Brara.A02903, Brara.B02148, Brara.D00276, Brara.E01638, Brara.E02309, Brara.G01748, Brara.G02247, Brara.H00226, Brara.I03982, Brara.K00540, Brara.K00743
3. H2O + a phosphatidate => phosphate + a 1,2-diacyl-sn-glycerol (EC 3.1.3.4)
   enzyme: phosphatidate phosphatase, encoded by Brara.A01264, Brara.A02945, Brara.A03524, Brara.B00077, Brara.B03995, Brara.C03000, Brara.C04338, Brara.C04339, Brara.E02370, Brara.E03082, Brara.E03574, Brara.F00906, Brara.F03501, Brara.F03836, Brara.G01261, Brara.G01800, Brara.I00906, Brara.I01758, Brara.I02009, Brara.I03430, Brara.I04948, Brara.J02841
   follows step 4
4. CTP + a 1,2-diacyl-sn-glycerol => CDP + a phosphatidate + H+ (EC 2.7.1.174)
   no enzyme is linked to this step in the database
5. 2 1,2-diacyl-sn-glycerol <=> a triacyl-sn-glycerol + a 2-acylglycerol (EC 2.3.1)
   no enzyme is linked to this step in the database
   follows step 3
6. a phosphatidylcholine + a 1,2-diacyl-sn-glycerol => a triacyl-sn-glycerol + a 2-lysophosphatidylcholine (EC 2.3.1.158)
   enzyme: phospholipid: lyso-phosphatidylcholine acyltransferase, encoded by Brara.B02337, Brara.C03105, Brara.G03604, Brara.K00401
   follows step 3
7. a 1,2-diacyl-sn-glycerol + an acyl-CoA => a triacyl-sn-glycerol + coenzyme A (EC 2.3.1.20)
   enzyme: acyl-CoA:diacylglycerol acyltransferase, encoded by Brara.A02083, Brara.A02189, Brara.A02190, Brara.B00458, Brara.B01454, Brara.B01998, Brara.B02001, Brara.C00525, Brara.C00526, Brara.C00527, Brara.C00528, Brara.C01394, Brara.C01787, Brara.C01989, Brara.C01990, Brara.C04367, Brara.D01224, Brara.D02622, Brara.E00648, Brara.E01372, Brara.F01617, Brara.F02073, Brara.G00164, Brara.H00366, Brara.I01120, Brara.I01716, Brara.J00840, Brara.K00277, Brara.K00401
   follows step 3

Genes (86): Brara.A00307, Brara.A03408, Brara.C02835, Brara.D02328, Brara.E00709, Brara.E01731, Brara.E02888, Brara.E02936, Brara.H00582, Brara.I00118, Brara.I00253, Brara.I02607, Brara.I05638, Brara.J00035, Brara.J00102, Brara.J00449, Brara.J01416, Brara.J02147, Brara.J02607, Brara.K01852, Brara.A01420, Brara.A02903, Brara.B02148, Brara.D00276, Brara.E01638, Brara.E02309, Brara.G01748, Brara.G02247, Brara.H00226, Brara.I03982, Brara.K00540, Brara.K00743, Brara.A01264, Brara.A02945, Brara.A03524, Brara.B00077, Brara.B03995, Brara.C03000, Brara.C04338, Brara.C04339, Brara.E02370, Brara.E03082, Brara.E03574, Brara.F00906, Brara.F03501, Brara.F03836, Brara.G01261, Brara.G01800, Brara.I00906, Brara.I01758, Brara.I02009, Brara.I03430, Brara.I04948, Brara.J02841, Brara.B02337, Brara.C03105, Brara.G03604, Brara.K00401, Brara.A02083, Brara.A02189, Brara.A02190, Brara.B00458, Brara.B01454, Brara.B01998, Brara.B02001, Brara.C00525, Brara.C00526, Brara.C00527, Brara.C00528, Brara.C01394, Brara.C01787, Brara.C01989, Brara.C01990, Brara.C04367, Brara.D01224, Brara.D02622, Brara.E00648, Brara.E01372, Brara.F01617, Brara.F02073, Brara.G00164, Brara.H00366, Brara.I01120, Brara.I01716, Brara.J00840, Brara.K00277

Pathway name: diacylglycerol and triacylglycerol biosynthesis

Identifier: TRIGLSYN-PWY
Synonyms: triglyceride biosynthesis; Kennedy pathway; TAG biosynthesis
Pathway class: Fatty Acid and Lipid Biosynthesis
Linked pathways: a triacyl-sn-glycerol -> triacylglycerol degradation
Evidence in the reference record: experimental
References: PMID 22910056, 16135509, 2542283, 19150427

Summary (from the reference record of this pathway):
Triacylglycerol (TAG) is the major lipid reserve in plants and animals. The assembly of TAG occurs in the endoplasmic reticulum (ER). Four consecutive reactions are catalyzed by ER membrane bound enzymes. The two intermediates, phosphatidate and 1,2-diacylglycerol, are also substrates for the synthesis of membrane lipids glycosylglycerides and phosphoglycerides. Thus, the last step in the pathway, catalyzed by diacylglycerol acyltransferase, is the only dedicated step in triacylglycerol synthesis. The traditional Kennedy pathway does not include the reaction (EC 2.3.1.158, phospholipid:diacylglycerol acyltransferase, PDAT) where phospholipid is utilized as the acyl donor in TAG formation. The role of the PDAT route in TAG biosynthesis was clearly shown in yeast[PMID 10829075]. PDAT activity in plants was demonstrated in a few oil seed plants including caster bean[PMID 10829075]. The caster bean seeds have a high content of ricinoleat in the seed oil. Ricinoleat and other unusual fatty acids are modified from acyl groups linked to phospholipids, and transferred to TAG afterwards. PDAT was proposed playing an important role in the last step. However, the contribution of PDAT to TAG biosynthesis in other plants is not clear. Overexpressing or knockout of the Arabidopsis PDAT had no effect on TAG biosynthesis[PMID 15247387, 15907694]. The constitution of different species of saturated and unsaturated fatty acids at the sn-1, sn-2, and sn-3 positions of the glycerol backbone varies among different plants, and is determined by substrate specificities of the three acyltransferases involved in this pathway. The composition of distinct fatty acids in TAG determines the quality and property of lipids of different plants, and also contributes to cold temperature sensitivity of different plants.
